Organism: Malus domestica
Source: MapMan bin assignment (PLAZA 5.0)

Genes assigned to this bin (6):
MD16G1157800, MD04G1194800, MD16G1157700, MD11G1315700, MD12G1207000, MD03G1296300

MapMan bin: Vesicle trafficking > ER export trafficking > Coat protein II (COPII) coatomer machinery > coat protein recruiting > small GTPase (Sar1)
Identifier: 22.1.1.2.1
Parent bin: Vesicle trafficking > ER export trafficking > Coat protein II (COPII) coatomer machinery > coat protein recruiting
